Pathway: ABC transporters - Actinobacillus delphinicola
KEGG pathway adp02010
Organism: Actinobacillus delphinicola (Prokaryotes > Bacteria > other Gammaproteobacteria > Actinobacillus)
Derived from the reference map by orthology, which does not show that the pathway is active here.
Class: Environmental Information Processing > Membrane transport

## Interactions and regulation (reference wiring, genes placed by orthology)
- Key: -> activation, -| inhibition, => induced expression, =| repressed expression, --- binding, -+- dissociation, ..> indirect effect, -/- lost interaction, ... state change.
- 4-Amino-5-hydroxymethyl-2-methylpyrimidine/N-Formyl-4-amino-5-aminomethyl-2-methylpyrimidine is linked to the complex of nasD + ssuC + NCTC12871_01352 [thiY] (relation type not given)
- L-Arginine is linked to the complex of artP + artQ + artM + artI (relation type not given)
- Spermidine/Putrescine is linked to the complex of potA + potB + potC + potD2/potD (relation type not given)
- Thiamine is linked to the complex of thiQ_1 + thiP + thiB (relation type not given)
- Molybdate is linked to the complex of modC/thiQ_2 + modB/cysU + modA_1/modA_2 (relation type not given)
- L-Cystine is linked to the complex of tcyC + tcyB + NCTC12871_01633 [tcyA] (relation type not given)
- Lipoprotein is linked to the complex of lolD_1 + lolE/lolC (relation type not given)
- Lipopolysaccharide is linked to the complex of lptB + lptG + lptF (relation type not given)
- Heme is linked to the complex of ccmA + ccmB + ccmC (relation type not given)
- Betaine/Choline/L-Proline is linked to the complex of metN + proW (relation type not given)
- Oligopeptide is linked to the complex of dppF + dppD + oppC + oppB + oppA (relation type not given)
- Phospholipid is linked to the complex of NCTC12871_01308 [mlaF] + mlaE + NCTC12871_01311 [mlaC] + mlaD + NCTC12871_01312 [mlaB] (relation type not given)
- Zinc cation is linked to the complex of znuC + znuB + znuA (relation type not given)
- Fe2+/Manganese is linked to the complex of yfeB_3 + yfeD + yfeC + yfeA (relation type not given)
- Biotin is linked to bioY2 (relation type not given)
- Biotin is linked to bioY2 (relation type not given)

## Genes
- NCTC12871_01352: ABC transporter substrate-binding protein [K15598]
- ssuC (NCTC12871_01353): ABC transporter permease [K15599]
- nasD (NCTC12871_01354): ABC transporter ATP-binding protein [K15600]
- modA_1 (NCTC12871_00051): molybdenum ABC transporter periplasmic molybdate-binding protein [K02020]
- modA_2 (NCTC12871_01423): molybdate-binding periplasmic protein, ABC transporter [K02020]
- modB (NCTC12871_00050): molybdate ABC transporter permease [K02018]
- cysU (NCTC12871_01422): sulfate ABC transporter permease [K02018]
- modC (NCTC12871_00049): molybdate transporter ATP-binding protein [K02017; EC 7.3.2.5]
- thiQ_2 (NCTC12871_01421): ABC transporter ATP-binding protein [K02017; EC 7.3.2.5]
- thiB (NCTC12871_00131): thiamine ABC transporter periplasmic binding protein [K02064]
- thiP (NCTC12871_00132): thiamine transporter membrane protein [K02063]
- thiQ_1 (NCTC12871_00133): ABC transporter ATP-binding protein [K02062; EC 7.6.2.15]
- potD2 (NCTC12871_00059): spermidine/putrescine-binding periplasmic protein [K11069]
- potD (NCTC12871_01049): extracellular solute-binding protein [K11069]
- potC (NCTC12871_00058): spermidine/putrescine ABC transporter membrane protein [K11070]
- potB (NCTC12871_00057): spermidine/putrescine ABC transporter membrane protein [K11071]
- potA (NCTC12871_00056): putrescine/spermidine ABC transporter ATPase [K11072; EC 7.6.2.11]
- proW (NCTC12871_00566): ABC transporter permease [K02001, K02002]
- metN (NCTC12871_00565): DL-methionine transporter ATP-binding subunit [K02000; EC 7.6.2.9]
- NCTC12871_01311: organic solvent resistance ABC transporter auxiliary protein [K07323]
- mlaD (NCTC12871_01310): organic solvent resistance ABC transporter periplasmic protein [K02067]
- mlaE (NCTC12871_01309): permease [K02066]
- NCTC12871_01312: anti-sigma-factor antagonist [K07122]
- NCTC12871_01308: ABC transporter-like protein [K02065]
- rbsD (NCTC12871_00100): D-ribose pyranase [K06726; EC 5.4.99.62]
- artI (NCTC12871_00031): amino acid ABC transporter periplasmic protein [K09997]
- artM (NCTC12871_00029): arginine transporter permease ArtM [K09998]
- artQ (NCTC12871_00030): arginine transporter permease ArtQ [K09999]
- artP (NCTC12871_00032): arginine transporter ATP-binding subunit [K10000; EC 7.4.2.1]
- NCTC12871_01633: amino acid ABC transporter substrate-binding protein [K02424]
- tcyB (NCTC12871_01632): amino-acid ABC transporter permease protein [K10009]
- tcyC (NCTC12871_01631): ABC transporter-like protein [K10010; EC 7.4.2.1]
- oppA (NCTC12871_00320): oligopeptide ABC transporter periplasmic oligopeptide-binding protein [K15580]
- oppB (NCTC12871_00321): alkaline phosphatase [K15581]
- oppC (NCTC12871_00322): oligopeptide ABC transporter permease [K15582]
- dppD (NCTC12871_00323): dipeptide transporter ATP-binding subunit [K15583]
- dppF (NCTC12871_00324): dipeptide transporter ATP-binding subunit [K10823]
- dppA (NCTC12871_00903): extracellular solute-binding protein [K19226]
- sapB (NCTC12871_00902): binding-protein-dependent transport systems inner membrane component [K19227]
- sapC (NCTC12871_00901): binding-protein-dependent transport system inner membrane protein [K19228]
- gsiA_2 (NCTC12871_00900): oligopeptide/dipeptide ABC transporter ATPase [K19229]
- gsiA_1 (NCTC12871_00899): ABC transporter-like protein [K19230]
- znuA (NCTC12871_01162): high-affinity zinc transporter periplasmic component [K09815]
- znuB (NCTC12871_01336): ABC-3 protein [K09816]
- znuC (NCTC12871_01335): ABC transporter-like protein [K09817; EC 7.2.2.20]
- yfeA (NCTC12871_01651): iron (chelated) ABC transporter, periplasmic-binding protein [K11604]
- yfeC (NCTC12871_01653): iron (chelated) transport system membrane protein [K11605]
- yfeD (NCTC12871_01654): iron (chelated) transport system membrane protein [K11606]
- yfeB_3 (NCTC12871_01652): iron (chelated) transporter, ATP-binding protein [K11607]
- bioY2 (NCTC12871_01629): Biotin ECF transporter S component BioY2 [K03523]
- lolE (NCTC12871_00035): outer membrane-specific lipoprotein transporter subunit LolE [K09808]
- lolC (NCTC12871_00037): LolC/E family lipoprotein releasing system, transmembrane protein [K09808]
- lolD_1 (NCTC12871_00036): lipoprotein releasing system ATP-binding protein [K09810; EC 7.6.2.-]
- ccmD (NCTC12871_01091): Heme exporter protein CcmD [K02196]
- ccmC (NCTC12871_01090): heme exporter protein CcmC [K02195]
- ccmB (NCTC12871_01089): heme exporter protein CcmB [K02194]
- ccmA (NCTC12871_01088): cytochrome c biogenesis protein CcmA [K02193; EC 7.6.2.5]
- lptF (NCTC12871_00414): YjgP/YjgQ family permease [K07091]
- lptG (NCTC12871_00415): YjgP/YjgQ family permease [K11720]
- lptB (NCTC12871_01593): ABC transporter-like protein [K06861; EC 7.5.2.5]
- ftsX (NCTC12871_00883): cell division protein FtsX [K09811]
- fstE (NCTC12871_00882): cell division ATP-binding protein FtsE [K09812]
- msbA_3 (NCTC12871_01362): lipid transporter ATP-binding/permease [K11085; EC 7.5.2.6]
- NCTC12871_00469: ABC transporter-like protein [K18893]
- msbA_1 (NCTC12871_00207): cysteine/glutathione ABC transporter membrane/ATP-binding protein [K16012]
- cydD_1 (NCTC12871_00208): cysteine/glutathione ABC transporter membrane/ATP-binding protein [K16013]
